Oxidative phosphorylation - Desulfovibrio legallii GTC18478
KEGG pathway dlg00190
Organism: Desulfovibrio legallii GTC18478
Derived from the reference map by orthology, which does not show that the pathway is active here.
Only part of this genome's gene assignments is listed here.
Class: Metabolism > Energy metabolism

Genes:
atpE (GTC18478_10180): F-type H+-transporting ATPase subunit c [K02110]
atpA (GTC18478_02800): F-type H+/Na+-transporting ATPase subunit alpha [K02111; EC 7.1.2.2, 7.2.2.1]

Modules complete in this genome:
F-type ATPase, prokaryotes and chloroplasts (M00157)
